One subsystem of EMBL GEMs Saccharothrix syringae NRRL B 16468, a genome-scale metabolic model of Saccharothrix syringae NRRL B 16468: 3 reactions and 2 genes.
The model file names no subsystems; reactions are grouped by the subsystem or pathway that their identifiers have in BiGG, VMH, KEGG or MetaCyc, so a group may be only a fragment of its pathway.

- ATP + (R)-Glycerate => 3-Phospho-D-glycerate + ADP + H+ in the cytosol. Glycerate kinase (EC 2.7.1.31), encoded by WP_033427468.1.
- Glyoxylate + H+ + Nicotinamide adenine dinucleotide - reduced => Glycolate + Nicotinamide adenine dinucleotide in the cytosol. Glycolate dehydrogenase (NAD) (EC 1.1.1.79), encoded by WP_033434623.1.
- ATP + Coenzyme A + Oxalate => AMP + Oxalyl-CoA + Diphosphate in the cytosol. OXACOAL (EC 6.2.1.8), no gene assigned.

Genes: WP_033427468.1, WP_033434623.1

Subsystem: Glyoxylate Metabolism